Gut microbiome atlas model msp_1021: Thiamine metabolism
Organism: Clostridia bacterium CIM:MAG 232 (metagenomic species pangenome msp_1021)
10 reactions.
The model file names no subsystems; reactions are grouped by the subsystem or pathway that their identifiers have in BiGG, VMH, KEGG or MetaCyc, so a group may be only a fragment of its pathway.

reaction | equation | compartment | EC | gene rule | PMID
ATP:4-amino-5-hydroxymethyl-2-methylpyrimidine 5-phosphotransferase | ATP + Toxopyrimidine -> ADP + 4-Amino-5-phosphomethyl-2-methylpyrimidine | cytosol | 2.7.1.49 | - | -
ATP:4-amino-2-methyl-5-phosphomethylpyrimidine phosphotransferase | ATP + 4-Amino-5-phosphomethyl-2-methylpyrimidine <-> ADP + 4-Amino-2-methyl-5-diphosphomethylpyrimidine | cytosol | 2.7.4.7 | - | -
2-Methyl-4-amino-5-hydroxymethylpyrimidine-diphosphate:4-methyl-5- | H+ + 4-Methyl-5--2-phosphoethyl-thiazole + 4-Amino-2-methyl-5-diphosphomethylpyrimidine <-> PPi + Thiamine phosphate | cytosol | 2.5.1.3 | - | -
thiamin phosphatase, extracellular | H2O + Thiamine phosphate -> Phosphate + H+ + Thiamin | cytosol | 3.1.3.-, 3.1.3.2 | - | -
ATP:thiamin pyrophosphotransferase | ATP + Thiamin -> AMP + TPP | cytosol | 2.7.6.2 | - | -
Thiamin diphosphate phosphohydrolase | H2O + TPP -> Phosphate + H+ + Thiamine phosphate | cytosol | 3.6.1.15 | - | -
ATP:thiamin pyrophosphotransferase | ATP + TPP <-> ADP + Thiamin triphosphate | cytosol | 2.7.4.15, 2.7.6.2 | - | -
ATP:4-methyl-5-(2-hydroxyethyl)-thiazole 2-phosphotransferase | ATP + 4-Methyl-5--2-hydroxyethyl-thiazole -> ADP + 4-Methyl-5--2-phosphoethyl-thiazole | cytosol | 2.7.1.50 | - | -
1-Deoxy-D-xylulose-5-phosphate pyruvate-lyase (carboxylating) | Pyruvate + H+ + Glyceraldehyde3-phosphate -> CO2 + 1-deoxy-D-xylulose5-phosphate | cytosol | 2.2.1.7 | - | -
L-cysteine:[ThiI] sulfurtransferase | L-Cysteine + C15811 <-> L-Alanine + C15812 | cytosol | 2.8.1.7 | - | -